Molybdopterin biosynthesis in Jannaschia seohaensis

Class: Cofactor biosynthesis. Proteins placed by automatic annotation (unreviewed entries).

Member: molybdopterin synthase (EC 2.8.1.12). Genes: BCF38_101734 (A0A2Y9A234)
  2 [molybdopterin-synthase sulfur-carrier protein]-C-terminal-Gly-aminoethanethioate + cyclic pyranopterin phosphate + H2O = molybdopterin + 2 [molybdopterin-synthase sulfur-carrier protein]-C-terminal Gly-Gly + 2 H(+) [RHEA:26333]
Member: molybdopterin molybdotransferase (EC 2.10.1.1). Genes: BCF38_101426 (A0A2Y9A212), BCF38_103214 (A0A2Y9AK96), BCF38_108129 (A0A2Y9AX44)
  adenylyl-molybdopterin + molybdate = Mo-molybdopterin + AMP + H(+) [RHEA:35047]
Member: GTP 3',8-cyclase (EC 4.1.99.22). Genes: moaA (BCF38_12121, A0A2Y9B7L0)
  GTP + AH2 + S-adenosyl-L-methionine = (8S)-3',8-cyclo-7,8-dihydroguanosine 5'-triphosphate + 5'-deoxyadenosine + L-methionine + A + H(+) [RHEA:49576]
Member: cyclic pyranopterin monophosphate synthase (EC 4.6.1.17). Genes: moaC (BCF38_103215, A0A2Y9APU2)
  (8S)-3',8-cyclo-7,8-dihydroguanosine 5'-triphosphate = cyclic pyranopterin phosphate + diphosphate [RHEA:49580]
Other members. Genes: BCF38_10586 (A0A2Y9AQG6), BCF38_11225 (A0A2Y9B7F0)
